A KEGG organism pathway
Organism: Azospirillum thermophilum (Prokaryotes > Bacteria > Alphaproteobacteria > Azospirillum)
Genes are placed on KEGG's reference pathway by orthology. The organism may not use every step.

Reaction sequence 1:
1) L-Glutamate => gamma-L-Glutamyl-L-cysteine. ATP + L-Glutamate + L-Cysteine <=> ADP + Orthophosphate + gamma-L-Glutamyl-L-cysteine (R00894, EC 6.3.2.2). Catalysed by glutamate---cysteine ligase: DEW08_10055; glutamate---cysteine ligase / carboxylate-amine ligase: DEW08_10525.
2) gamma-L-Glutamyl-L-cysteine => Glutathione. ATP + gamma-L-Glutamyl-L-cysteine + Glycine <=> ADP + Orthophosphate + Glutathione (R00497, EC 6.3.2.3). Catalysed by glutathione synthase: DEW08_06125.

Further reactions:
- 5-Oxoproline => L-Glutamate. ATP + 5-Oxoproline + 2 H2O <=> ADP + Orthophosphate + L-Glutamate (R00251, EC 3.5.2.9). Catalysed by 5-oxoprolinase (ATP-hydrolysing) subunit A: DEW08_18630, DEW08_25645.
- NADPH + Glutathione disulfide => NADP+ + Glutathione. 2 Glutathione + NADP+ <=> Glutathione disulfide + NADPH + H+ (R00115, EC 1.8.1.7). Catalysed by glutathione reductase (NADPH): gor (DEW08_05125).
- Glutathione => Glutathione disulfide. Hydrogen peroxide + 2 Glutathione <=> Glutathione disulfide + 2 H2O (R00274, EC 1.11.1.9). Catalysed by glutathione peroxidase: DEW08_17735.
- Glutathione => Cys-Gly + L-Glutamate. Glutathione + H2O <=> Cys-Gly + L-Glutamate (R00494, EC 3.4.19.13). Catalysed by gamma-glutamyltranspeptidase / glutathione hydrolase: ggt (DEW08_05840), DEW08_10150.
- Cys-Gly => Glycine + L-Cysteine. Cys-Gly + H2O <=> L-Cysteine + Glycine (R00899, EC 3.4.11.1, 3.4.11.2). Catalysed by leucyl aminopeptidase: DEW08_09230, DEW08_23600; aminopeptidase N: DEW08_24815.
- Glutathione + L-Amino acid => (5-L-Glutamyl)-L-amino acid + Cys-Gly. Glutathione + L-Amino acid <=> Cys-Gly + (5-L-Glutamyl)-L-amino acid (R01262, EC 2.3.2.2). Catalysed by gamma-glutamyltranspeptidase / glutathione hydrolase: ggt, DEW08_10150.
- RX + Glutathione => R-S-Glutathione. RX + Glutathione <=> Halide + R-S-Glutathione (R03522, EC 2.5.1.18). Catalysed by glutathione S-transferase: DEW08_04245, DEW08_07975, DEW08_09035, DEW08_09225, DEW08_16895, DEW08_24725.
- R-S-Glutathione => R-S-Cysteinylglycine + L-Glutamate. R-S-Glutathione + H2O <=> R-S-Cysteinylglycine + L-Glutamate (R03916, EC 2.3.2.2). Catalysed by gamma-glutamyltranspeptidase / glutathione hydrolase: ggt, DEW08_10150.
- R-S-Cysteinylglycine => S-Substituted L-cysteine + Glycine. R-S-Cysteinylglycine + H2O <=> S-Substituted L-cysteine + Glycine (R04951, EC 3.4.11.1, 3.4.11.2). Catalysed by leucyl aminopeptidase: DEW08_09230, DEW08_23600; aminopeptidase N: DEW08_24815.
- Glutathione <=> Cys-Gly + 5-Oxoproline (R11861, EC 4.3.2.7). Catalysed by glutathione-specific gamma-glutamylcyclotransferase: DEW08_23420.
- Glutathione => Glutathione disulfide. 2 Glutathione + ROOH <=> Glutathione disulfide + H2O + ROH (R12578, EC 1.11.1.27). Catalysed by glutaredoxin/glutathione-dependent peroxiredoxin: DEW08_04405.
- NADP+ => NADPH. Isocitrate + NADP+ <=> 2-Oxoglutarate + CO2 + NADPH + H+ (R00267, EC 1.1.1.42). Catalysed by isocitrate dehydrogenase: DEW08_08075, DEW08_14505, DEW08_14540.
- NADP+ => NADPH. beta-D-Glucose 6-phosphate + NADP+ <=> D-Glucono-1,5-lactone 6-phosphate + NADPH + H+ (R02736, EC 1.1.1.363, 1.1.1.49). Catalysed by glucose-6-phosphate 1-dehydrogenase: zwf (DEW08_20530).
- L-Ornithine => Putrescine. L-Ornithine <=> Putrescine + CO2 (R00670, EC 4.1.1.17). Catalysed by ornithine decarboxylase: DEW08_12175, DEW08_16955.
- Putrescine => Spermidine. S-Adenosylmethioninamine + Putrescine <=> 5'-Methylthioadenosine + Spermidine (R01920, EC 2.5.1.16). Catalysed by spermidine synthase: DEW08_25060.
- Cadaverine => Aminopropylcadaverine. S-Adenosylmethioninamine + Cadaverine <=> 5'-Methylthioadenosine + Aminopropylcadaverine (R08359, EC 2.5.1.16). Catalysed by spermidine synthase: DEW08_25060.

This pathway is Glutathione metabolism - Azospirillum thermophilum.
KEGG pathway azz00480
Class: Metabolism > Metabolism of other amino acids

Modules complete in this genome:
- Glutathione biosynthesis, glutamate => glutathione (M00118)
